GDP-alpha-D-mannose biosynthesis in Zosterops hypoxanthus

Class: Nucleotide-sugar biosynthesis. Proteins placed by automatic annotation (unreviewed entries).

Sub-pathway: alpha-D-mannose 1-phosphate from D-fructose 6-phosphate
Step 1 of 2: mannose-6-phosphate isomerase (EC 5.3.1.8). Genes: Mpi (ZOSHYP_R13426, A0A7L2K875)
  D-mannose 6-phosphate = D-fructose 6-phosphate [RHEA:12356]
Step 2 of 2: phosphomannomutase (EC 5.4.2.8). Genes: Pmm2 (ZOSHYP_R03812, A0A7L2K6W5), Pmm1 (ZOSHYP_R09028, A0A7L2KZZ1)
  alpha-D-mannose 1-phosphate = D-mannose 6-phosphate [RHEA:11140]

Not placed at a step:
Other members. Genes: Gmppba (ZOSHYP_R11938, A0A7L2KGM4)
